One subsystem of EMBL GEMs Buchnera aphidicola str Bp Baizongia pistaciae, a genome-scale metabolic model of Buchnera aphidicola str Bp Baizongia pistaciae: 10 reactions and 3 genes.
The model file names no subsystems; reactions are grouped by the subsystem or pathway that their identifiers have in BiGG, VMH, KEGG or MetaCyc, so a group may be only a fragment of its pathway.

- H2O + Three disacharide linked murein units (tetrapeptide crosslinked tetrapeptide (A2pm->D-ala) & tetrapeptide corsslinked tetrapeptide (A2pm->D-ala)) (middle of chain) => Three disacharide linked murein units (tetrapeptide crosslinked tetrapeptide (A2pm->D-ala), one uncrosslinked tetrapaptide) (middle of chain) in the periplasm. Murein D,D-endopeptidase (murein4px4px4p) (periplasm), no gene assigned.
- Three disacharide linked murein units (tetrapeptide crosslinked tetrapeptide (A2pm->D-ala), one uncrosslinked tetrapaptide) (middle of chain) => N-Acetyl-D-glucosamine(anhydrous)N-Acetylmuramyl-tetrapeptide + Two disacharide linked murein units, tetrapeptide corsslinked tetrapeptide (A2pm->D-ala) (middle of chain) in the periplasm. Murein lytic transglycosylase (murein4px4p4p) (periplasm), encoded by WP_011091373.1.
- N-Acetyl-D-glucosamine(anhydrous)N-Acetylmuramyl-tetrapeptide + H2O => L-alanine-D-glutamate-meso-2,6-diaminoheptanedioate-D-alanine + N-Acetyl-D-glucosamine(anhydrous)N-Acetylmuramic acid in the periplasm. N-Acetyl-D-glucosamine(anhydrous)N-Acetylmuramyl-tetrapeptide amidase (periplasm), encoded by WP_011091624.1.
- L-alanine-D-glutamate-meso-2,6-diaminoheptanedioate-D-alanine + H2O => L-alanine-D-glutamate-meso-2,6-diaminoheptanedioate + D-Alanine in the periplasm. Tetrapeptide L,D-carboxypeptidase (periplasm), no gene assigned.
- H2O + Two disacharide linked murein units, tetrapeptide corsslinked tetrapeptide (A2pm->D-ala) (middle of chain) => Two linked disacharide tetrapeptide murein units (uncrosslinked, middle of chain) in the periplasm. Murein D,D-endopeptidase (murein4px4p) (periplasm), no gene assigned.
- Two linked disacharide tetrapeptide murein units (uncrosslinked, middle of chain) => 2 N-Acetyl-D-glucosamine(anhydrous)N-Acetylmuramyl-tetrapeptide in the periplasm. Murein lytic transglycosylase (murein4p4p) (periplasm), encoded by WP_011091373.1.
- H2O + Two disacharide linked murein units, pentapeptide corsslinked tripeptide (A2pm->A2pm) (middle of chain) => Two linked disacharide pentapeptide and tripeptide murein units (uncrosslinked, middle of chain) in the periplasm. Murein L,D-endopeptidase (murein5px3p) (periplasm), encoded by WP_079172725.1.
- Two linked disacharide tetrapeptide and tripeptide murein units (uncrosslinked, middle of chain) => N-Acetyl-D-glucosamine(anhydrous)N-Acetylmuramyl-tripeptide + N-Acetyl-D-glucosamine(anhydrous)N-Acetylmuramyl-tetrapeptide in the periplasm. Murein lytic transglycosylase (murein4p3p) (periplasm), encoded by WP_011091373.1.
- N-Acetyl-D-glucosamine(anhydrous)N-Acetylmuramyl-tripeptide + H2O => L-alanine-D-glutamate-meso-2,6-diaminoheptanedioate + N-Acetyl-D-glucosamine(anhydrous)N-Acetylmuramic acid in the periplasm. N-Acetyl-D-glucosamine(anhydrous)N-Acetylmuramyl-tripeptide amidase (periplasm), encoded by WP_011091624.1.
- Two linked disacharide tripeptide murein units (uncrosslinked, middle of chain) => 2 N-Acetyl-D-glucosamine(anhydrous)N-Acetylmuramyl-tripeptide in the periplasm. Murein lytic transglycosylase (murein3p3p) (periplasm), encoded by WP_011091373.1.

Subsystem: Murein Recycling